Organism: Anaerovibrio slackiae. Proteins placed by automatic annotation (unreviewed entries).

Sub-pathway: S-adenosylmethioninamine from S-adenosyl-L-methionine
Step 1 of 1: adenosylmethionine decarboxylase (EC 4.1.1.50). Genes: speD (FYJ84_03800, A0A6I2UE40)
  S-adenosyl-L-methionine + H(+) = S-adenosyl 3-(methylsulfanyl)propylamine + CO2 [RHEA:15981]

Pathway: S-adenosylmethioninamine biosynthesis (amine and polyamine biosynthesis) in Anaerovibrio slackiae.
